BMID000000141998_fly (Mouse-GEM): D-Alanine metabolism
Organism: Drosophila melanogaster
3 reactions.
The model file names no subsystems; reactions are grouped by the subsystem or pathway that their identifiers have in BiGG, VMH, KEGG or MetaCyc, so a group may be only a fragment of its pathway.

reaction | equation | compartment | EC | gene rule | PMID
MNXR629_i: 1 pyruvate + 1 D-glutamate = 1 D-alanine zwitterion + 1 2-oxoglutarate | pyruvate + D-glutamate <-> 2-oxoglutarate + D-alanine zwitterion | intracellular | 2.6.1.21 | - | -
MNXR626_i: 1 D-alanine zwitterion = 1 L-alanine zwitterion | D-alanine zwitterion <-> L-alanine zwitterion | intracellular | 5.1.1.1 | - | -
MNXR614_i: 1 H(+) + 1 D-alanyl-D-alanine + 1 ADP + 1 phosphate = 2 D-alanine zwitterion + 1 ATP | H(+) + ADP + phosphate + D-alanyl-D-alanine -> ATP + 2 D-alanine zwitterion | intracellular | 6.3.2.4 | - | -